Organism: Deinococcus hopiensis KR-140. Proteins placed by automatic annotation (unreviewed entries).

Sub-pathway: sirohydrochlorin from precorrin-2
Step 1 of 1: precorrin-2 dehydrogenase (EC 1.3.1.76). Genes: SAMN00790413_02923 (A0A1W1VQK7)
  precorrin-2 + NAD(+) = sirohydrochlorin + NADH + 2 H(+) [RHEA:15613]

Pathway: siroheme biosynthesis (porphyrin-containing compound metabolism) in Deinococcus hopiensis KR-140.
